One subsystem of AGORA2 Providencia burhodogranariea DSM 19968, a genome-scale metabolic model of Providencia burhodogranariea DSM 19968, version 2.01: 23 reactions and 19 genes.
Reactions are grouped by the subsystem they have in other AGORA2 strains.

reaction | equation | compartment | EC | gene rule | PMID
Carbamoyl-Phosphate Synthase (Glutamine-Hydrolysing) | 2 ATP + L-glutamine + H2O + Bicarbonate → 2 ADP + Carbamoyl phosphate + L-glutamate + 2 H+ + phosphate | cytoplasm | 6.3.5.5 | OOA_RS16525 and OOA_RS16520 | -
aspartate carbamoyltransferase | L-aspartate + Carbamoyl phosphate → N-Carbamoyl-L-aspartate + H+ + phosphate | cytoplasm | 2.1.3.2 | OOA_RS11490 or OOA_RS11485 | -
Dihydroorotase | (S)-dihydroorotate + H2O ⇌ N-Carbamoyl-L-aspartate + H+ | cytoplasm | 3.5.2.3 | OOA_RS08515 | -
CTP Synthase (Glutamine) | ATP + L-glutamine + H2O + UTP → ADP + CTP + L-glutamate + 2 H+ + phosphate | cytoplasm | 6.3.4.2 | OOA_RS00605 | -
dihydoorotic acid dehydrogenase (quinone8) | (S)-dihydroorotate + Ubiquinone-8 → Orotate + Ubiquinol-8 | cytoplasm | 1.3.5.2 | OOA_RS09150 | -
Orotidine-5-phosphate pyrophosphate phosphoribosyltransferase | Orotate + 5-Phospho-alpha-D-ribose 1-diphosphate → Orotidine 5-phosphate + Diphosphate | cytoplasm | 2.4.2.10 | OOA_RS18095 | -
Orotidine-5-Phosphate Decarboxylase | H+ + Orotidine 5-phosphate → CO2 + UMP | cytoplasm | 4.1.1.23 | OOA_RS05145 | -
dihydroorotic acid (menaquinone-8) | (S)-dihydroorotate + Menaquinone 8 → Menaquinol 8 + Orotate | cytoplasm | 1.3.5.2 | OOA_RS09150 | -
Uridine Kinase (ATP:Uridine) | ATP + Uridine → ADP + H+ + UMP | cytoplasm | 2.7.1.213, 2.7.1.48 | OOA_RS09755 | -
cytidine kinase (dCTP:Cytidine) | Cytidine + dCTP → CMP + dCDP + H+ | cytoplasm | 2.7.1.48 | OOA_RS09755 | -
cytidine kinase (dUTP:Cytidine) | Cytidine + dUTP → CMP + dUDP + H+ | cytoplasm | 2.7.1.48 | OOA_RS09755 | -
cytidine kinase (dATP:Cytidine) | Cytidine + dATP → CMP + dADP + H+ | cytoplasm | 2.7.1.48 | OOA_RS09755 | -
cytidine kinase (dGTP:Cytidine) | Cytidine + dGTP → CMP + dGDP + H+ | cytoplasm | 2.7.1.48 | OOA_RS09755 | -
cytidine kinase (dTTP:Cytidine) | Cytidine + dTTP → CMP + dTDP + H+ | cytoplasm | 2.7.1.48 | OOA_RS09755 | -
uridine kinase (GTP:Uridine) | GTP + Uridine → GDP + H+ + UMP | cytoplasm | 2.7.1.48 | OOA_RS09755 | -
uridine kinase (ITP:Uridine) | ITP(3-) + Uridine → H+ + IDP(3-) + UMP | cytoplasm | 2.7.1.48 | OOA_RS09755 | -
uridine kinase (UTP:Uridine) | Uridine + UTP → H+ + UDP + UMP | cytoplasm | 2.7.1.48 | OOA_RS09755 | -
uridine kinase (dCTP:Uridine) | dCTP + Uridine → dCDP + H+ + UMP | cytoplasm | 2.7.1.48 | OOA_RS09755 | -
uridine kinase (dUTP:Uridine) | dUTP + Uridine → dUDP + H+ + UMP | cytoplasm | 2.7.1.48 | OOA_RS09755 | -
uridine kinase (dATP:Uridine) | dATP + Uridine → dADP + H+ + UMP | cytoplasm | 2.7.1.48 | OOA_RS09755 | -
uridine kinase (dGTP:Uridine) | dGTP + Uridine → dGDP + H+ + UMP | cytoplasm | 2.7.1.48 | OOA_RS09755 | -
uridine kinase (dTTP:Uridine) | dTTP + Uridine → dTDP + H+ + UMP | cytoplasm | 2.7.1.48 | OOA_RS09755 | -
yUMP synthetase | alpha-D-Ribose 5-phosphate + uracil ⇌ H2O + Pseudouridine 5-phosphate | cytoplasm | 4.2.1.70 | (OOA_RS11360 and OOA_RS03230) or (OOA_RS04085 and OOA_RS03715 and OOA_RS17605 and (OOA_RS15580 or OOA_RS13635) and OOA_RS05050 and OOA_RS03840) | -

Genes: OOA_RS11490, OOA_RS11485, OOA_RS16525, OOA_RS16520, OOA_RS00605, OOA_RS09150, OOA_RS08515, OOA_RS05145, OOA_RS18095, OOA_RS09755, OOA_RS11360, OOA_RS03230, OOA_RS04085, OOA_RS03715, OOA_RS17605, OOA_RS15580, OOA_RS13635, OOA_RS05050, OOA_RS03840

Subsystem: Pyrimidine synthesis